One subsystem of EMBL GEMs Aureimonas ureilytica NS365, a genome-scale metabolic model of Aureimonas ureilytica NS365: 4 reactions and 7 genes.
The model file names no subsystems; reactions are grouped by the subsystem or pathway that their identifiers have in BiGG, VMH, KEGG or MetaCyc, so a group may be only a fragment of its pathway.

reaction | equation | compartment | EC | gene rule | PMID
Glycolate oxidase | Glycolate + O2 -> Glyoxylate + Hydrogen peroxide | cytosol | 1.1.3.15 | WP_058601508.1 and WP_058601509.1 and WP_082684673.1 | -
Glyoxylate oxidase | Glyoxylate + H2O + NAD+ -> 2 H+ + NADH + Oxalate | cytosol | - | WP_058598721.1 or WP_082684710.1 | -
Glyoxylate dehydrogenase | Glyoxylate + H2O + O2 -> H+ + Hydrogen peroxide + Oxalate | cytosol | 1.2.3.5 | WP_058599966.1 | -
Glycine oxidase | Glycine + H2O + O2 -> Glyoxylate + Hydrogen peroxide + Ammonium | cytosol | 1.4.3.19, 1.4.3.3 | WP_058601446.1 | -

Genes: WP_058598721.1, WP_082684710.1, WP_058599966.1, WP_058601508.1, WP_058601509.1, WP_082684673.1, WP_058601446.1

Subsystem: Glyoxylate and dicarboxylate metabolism